L-homocysteine biosynthesis in Bagarius yarrelli

Class: Amino-acid biosynthesis. Proteins placed by automatic annotation (unreviewed entries).

Sub-pathway: L-homocysteine from S-adenosyl-L-homocysteine
Step 1 of 1: adenosylhomocysteinase (EC 3.13.2.1). Genes: Baya_0097 (A0A556THA2), Baya_14267 (A0A556V878)
  S-adenosyl-L-homocysteine + H2O = L-homocysteine + adenosine [RHEA:21708]
